Gut microbiome atlas model msp_0495: Exchange and demand reactions
Organism: unclassified Prevotellaceae (metagenomic species pangenome msp_0495)
140 reactions.

Boundary reactions, boundary, both ways: Cl-; Cu2+; Mg; Ca2+; H2O; H2; Fe2+; fe3; L-Alanine; L-Arginine; L-Asparagine; L-Aspartate; L-Cysteine; L-Glutamate; L-Glutamine; L-Histidine; L-Isoleucine; L-Leucine; L-Lysine; L-Methionine; L-Phenylalanine; L-Threonine; L-Tryptophan; L-Tyrosine; L-Valine; Glycine; L-Proline; Mn2+; Co2+; Folate; H+; Zn2+; L-Serine.
Boundary reactions, boundary, enters the system: Sulfate; Nitrite; Phosphate; D-Glucose; Adenosine; AMP; Deoxyadenosine; Deoxycytidine; D-Ribose; Heme; HYXN; Inosine; LACT; L-Arabinose; Maltose; Niacin; Pyridoxal; Riboflavin; Sucrose; Thyminose; Uracil; Uridine; PAN; D-Fructose; D-Mannose; L-Rhamnose; beta D-Galactose; Starch; Melibiose.
Boundary reactions, boundary, leaves the system: NH3; Biomass; Butyrate; D-Lactate; Ethanol; Formate; Propionate; CO2; Acetate; Succinate; (S,S)-2,3-Butanediol; H2S; Acetaldehyde; Choline; Acetoacetate; Formaldehyde; Fumarate; indol; Isovaleric acid.
Boundary reactions, boundary, closed by default: O2; Amylotriose; BIOT; Cytidine; Cytosine; D-Alanine; Deoxyguanosine; Deoxyinosine; Deoxyuridine; D-Serine; GLUM; Glycerol; GSH; Guanine; Homocysteine; L-Inositol; Ornithine; PPi; XAN; 5'-Deoxyadenosine; BET; Calomide; Carnosine; Cbl; Citrate; Cys-Gly; Dulcose; Glycolaldehyde; Maltohexaose; Methanol; N-Acetyl-D-glucosamine; PM; Putrescine; Sorbitol; Spermidine; Taurine; Thiamin; Adenine; Nicotinamide; 4-Hydroxybenzoate; D-Glutamate; N-Acetyl-D-mannosamine; Siroheme; Selenate; Menaquinone 7; 2-Demethylmenaquinone 8; Menaquinone 8; Ubiquinone-8; ABEE; Neu5Ac; Nicotinamide ribonucleotide; 1,2-Diacyl-sn-glycerol dioctadecanoyl; Oxalate; L-Fucose; Arabinan; Amylose; Melitose; H2O2; Sulfite.